Organism: Pseudothauera rhizosphaerae. Proteins placed by automatic annotation (unreviewed entries).

Sub-pathway: CMP-3-deoxy-D-manno-octulosonate from 3-deoxy-D-manno-octulosonate and CTP
Step 1 of 1: 3-deoxy-manno-octulosonate cytidylyltransferase (EC 2.7.7.38). Genes: kdsB (E6O51_05525, A0A4S4AWA2)
  3-deoxy-alpha-D-manno-oct-2-ulosonate + CTP = CMP-3-deoxy-beta-D-manno-octulosonate + diphosphate [RHEA:23448]

Pathway: CMP-3-deoxy-D-manno-octulosonate biosynthesis (nucleotide-sugar biosynthesis) in Pseudothauera rhizosphaerae.
